# Virion - Human immunodeficiency virus - Lipotes vexillifer (Yangtze River dolphin)
KEGG pathway lve03260
Organism: Lipotes vexillifer (Yangtze River dolphin) (Eukaryotes > Animals > Mammals > Artiodactyla)
Projected from a reference pathway through KEGG orthologs, so not all of it need apply to this organism.
Class: Genetic Information Processing > Information processing in viruses

[Genes]
- CCR5 (103081662): c-C chemokine receptor type 5 [K04180]
- CXCR4 (103073013): c-X-C chemokine receptor type 4 [K04189]
- CD4 (103090277): T-cell surface glycoprotein CD4 [K06454]
- 103080868: CD209 antigen-like protein 2-like [K06563]
